Isoleucine Biosynthesis (SMP0403608)

Organism: Escherichia coli O157:H7 str. Sakai
Category: Metabolite Pathway / Metabolic
Propagated by homology from SMP0000838

Reactions among these elements:
1.  (2Z)-2-aminobut-2-enoate => 2-iminobutanoate
2. 2-iminobutanoate + Water + Hydrogen Ion => Ammonium + 2-Ketobutyric acid
3. 3-Methyl-2-oxovaleric acid <=> 2-Keto-3-methyl-valerate

Compounds and other labels in the diagram:
 (2Z)-2-aminobut-2-enoate; (R) 2,3-Dihydroxy-3-methylvalerate; (S)-2-Aceto-2-hydroxybutanoic acid; 2-iminobutanoate; 2-Keto-3-methyl-valerate; 2-Ketobutyric acid; 3-Methyl-2-oxovaleric acid; Ammonium; L-Glutamic acid; L-Isoleucine; L-Threonine; NADP; NADPH; Oxoglutaric acid; Pyruvic acid

Summary:
Isoleucine biosynthesis begins with L-threonine from the threonine biosynthesis pathway. L-threonine interacts with threonine dehydratase biosynthetic releasing water, a hydrogen ion and (2Z)-2-aminobut-2-enoate. The latter is isomerized into a 2-iminobutanoate which interacts with water and a hydrogen ion spontaneously, resulting in the release of ammonium and 2-ketobutyric acid. 2-ketobutyric acid reacts with pyruvic acid and hydrogen ions through an acetohydroxybutanoate synthase / acetolactate synthase 2 resulting in carbon dioxide and (S)-2-Aceto-2-hydroxybutanoic acid. (S)-2-Aceto-2-hydroxybutanoic acid is reduced by an NADPH driven acetohydroxy acid isomeroreductase releasing NADP and acetohydroxy acid isomeroreductase. The latter compound is dehydrated by a dihydroxy acid dehydratase resulting in 3-methyl-2-oxovaleric acid. This compound reacts in a reversible reaction with L-glutamic acid through a Branched-chain-amino-acid aminotransferase resulting in oxoglutaric acid and L-isoleucine. L-isoleucine can also be transported into the cytoplasm through two different methods: a branched chain amino acid ABC transporter or a branched chain amino acid transporter BrnQy.

References:
PMID 2473940, PMID 3315862, PMID 3550695, PMID 3897211, PMID 1569580, PMID 2989782, PMID 2989781, PMID 7686882, PMID 6308579, PMID 1630901, PMID 9278503, PMID 3003115, PMID 1379743, PMID 7771772, PMID 392469